Organism: Grimontia sedimenti. Proteins placed by automatic annotation (unreviewed entries).

Member: phosphatidylglycerol--prolipoprotein diacylglyceryl transferase (EC 2.5.1.145). Genes: lgt (G5S52_18000, A0A6M1RPN9)
  L-cysteinyl-[prolipoprotein] + a 1,2-diacyl-sn-glycero-3-phospho-(1'-sn-glycerol) = an S-1,2-diacyl-sn-glyceryl-L-cysteinyl-[prolipoprotein] + sn-glycerol 1-phosphate + H(+) [RHEA:56712]

Pathway: lipoprotein biosynthesis (diacylglyceryl transfer) (protein modification) in Grimontia sedimenti.
